Selenocysteinyl-tRNA(Sec) biosynthesis in Vagococcus humatus

Class: Aminoacyl-tRNA biosynthesis. Proteins placed by automatic annotation (unreviewed entries).

Sub-pathway: L-seryl-tRNA(Sec) from L-serine and tRNA(Sec)
Step 1 of 1: serine--tRNA ligase (EC 6.1.1.11). Genes: serS (C7P63_09350, A0A3S0AW97)
  tRNA(Ser) + L-serine + ATP = L-seryl-tRNA(Ser) + AMP + diphosphate + H(+) [RHEA:12292]
  tRNA(Sec) + L-serine + ATP = L-seryl-tRNA(Sec) + AMP + diphosphate + H(+) [RHEA:42580]

Sub-pathway: selenocysteinyl-tRNA(Sec) from L-seryl-tRNA(Sec) (bacterial route)
Step 1 of 1: L-seryl-tRNA(Sec) selenium transferase (EC 2.9.1.1). Genes: selA (C7P63_03560, A0A429Z935)
  L-seryl-tRNA(Sec) + selenophosphate + H(+) = L-selenocysteinyl-tRNA(Sec) + phosphate [RHEA:22728]
